Organism: Garciella nitratireducens DSM 15102. Proteins placed by automatic annotation (unreviewed entries).

Member: phosphatidylglycerol--prolipoprotein diacylglyceryl transferase (EC 2.5.1.145). Genes: lgt (SAMN02745973_00070, A0A1T4JSZ6)
  L-cysteinyl-[prolipoprotein] + a 1,2-diacyl-sn-glycero-3-phospho-(1'-sn-glycerol) = an S-1,2-diacyl-sn-glyceryl-L-cysteinyl-[prolipoprotein] + sn-glycerol 1-phosphate + H(+) [RHEA:56712]

Pathway: lipoprotein biosynthesis (diacylglyceryl transfer) (protein modification) in Garciella nitratireducens DSM 15102.
